L-arabinan degradation in Endocarpon pusillum

Class: Glycan metabolism. Proteins placed by automatic annotation (unreviewed entries).

Other members. Genes: GJ744_000009 (A0A8H7E8E9)
